A pathway in Pan troglodytes.

Interactions (the order is not curated; it follows the arrows of the diagram):
1. Cibacron blue -| CRYL1 (PMID 15809331)
2. Malonate -| CRYL1 (PMID 15809331)
3. L-gulonate => 3-dehydro-L-gulonate (catalysed by CRYL1; Rhea 12889; PMID 15809331)

Also drawn, without a connecting line: NADH; NAD+

Genes and proteins (1): CRYL1

Metabolites: NAD+, Cibacron blue, 3-dehydro-L-gulonate, Malonate, NADH, L-gulonate

This is the pathway: 13q12 or CRYL1 copy number variation
Pan troglodytes pathway, WikiPathways WP5405
This pathway was inferred from Homo sapiens pathway WP5405.gpml (WP5405_r140819) with a 100.0% conversion rate.
Classified as: disease pathway; chromosomal deletion syndrome; disease of mental health; chromosomal duplication syndrome

Deletion or duplication of the CRYL1 gene located at chromosome 13q12 (chr13:20977806-21100012 (GRCh37)) is a risk factor for psychiatric disorders (Kirov et al. 2014).

References:
- Ishikura S et al. (2005) Structural and functional characterization of rabbit and human L-gulonate 3-dehydrogenase. J Biochem. PMID 15809331